Organism: Marchantia polymorpha
Source: PlantRegMap
Method: promoter scan with the factor's binding motif, no further support

Genes with the motif in their promoter (203):
Mapoly0001s0083, Mapoly0001s0185, Mapoly0001s0251, Mapoly0001s0254, Mapoly0001s0258, Mapoly0001s0378, Mapoly0001s0466, Mapoly0002s0006, Mapoly0002s0009, Mapoly0002s0239, Mapoly0002s0270, Mapoly0002s0271, Mapoly0003s0099, Mapoly0003s0277, Mapoly0004s0026, Mapoly0004s0137, Mapoly0004s0160, Mapoly0005s0004, Mapoly0005s0165, Mapoly0005s0289, Mapoly0006s0007, Mapoly0006s0043, Mapoly0006s0081, Mapoly0006s0128, Mapoly0006s0129,
Mapoly0006s0268, Mapoly0006s0299, Mapoly0007s0187, Mapoly0007s0282, Mapoly0008s0138, Mapoly0008s0215, Mapoly0008s0263, Mapoly0009s0053, Mapoly0010s0043, Mapoly0010s0138, Mapoly0010s0170, Mapoly0011s0067, Mapoly0011s0068, Mapoly0011s0166, Mapoly0011s0213, Mapoly0012s0021, Mapoly0013s0071, Mapoly0013s0107, Mapoly0013s0145, Mapoly0014s0180, Mapoly0015s0093, Mapoly0016s0008, Mapoly0016s0009, Mapoly0016s0075, Mapoly0016s0168,
Mapoly0016s0185, Mapoly0016s0199, Mapoly0017s0022, Mapoly0018s0032, Mapoly0019s0004, Mapoly0019s0044, Mapoly0019s0142, Mapoly0019s0162, Mapoly0020s0008, Mapoly0020s0045, Mapoly0020s0053, Mapoly0022s0021, Mapoly0026s0037, Mapoly0027s0011, Mapoly0027s0016, Mapoly0027s0070, Mapoly0027s0071, Mapoly0027s0152, Mapoly0027s0162, Mapoly0028s0064, Mapoly0029s0065, Mapoly0030s0044, Mapoly0031s0049, Mapoly0031s0104, Mapoly0032s0072,
Mapoly0035s0086, Mapoly0035s0088, Mapoly0036s0152, Mapoly0038s0003, Mapoly0038s0005, Mapoly0038s0016, Mapoly0040s0076, Mapoly0040s0090, Mapoly0041s0004, Mapoly0041s0009, Mapoly0041s0154, Mapoly0043s0082, Mapoly0043s0094, Mapoly0043s0108, Mapoly0044s0027, Mapoly0044s0106, Mapoly0045s0006, Mapoly0045s0017, Mapoly0045s0115, Mapoly0046s0001, Mapoly0046s0013, Mapoly0047s0093, Mapoly0047s0094, Mapoly0048s0006, Mapoly0049s0012,
Mapoly0049s0024, Mapoly0050s0042, Mapoly0051s0017, Mapoly0051s0018, Mapoly0054s0035, Mapoly0054s0041, Mapoly0055s0055, Mapoly0056s0113, Mapoly0057s0025, Mapoly0059s0063, Mapoly0060s0082, Mapoly0062s0096, Mapoly0063s0022, Mapoly0064s0099, Mapoly0064s0100, Mapoly0064s0112, Mapoly0070s0045, Mapoly0070s0062, Mapoly0070s0066, Mapoly0072s0088, Mapoly0073s0093, Mapoly0074s0088, Mapoly0076s0019, Mapoly0076s0054, Mapoly0078s0017,
Mapoly0078s0039, Mapoly0082s0084, Mapoly0083s0027, Mapoly0083s0044, Mapoly0084s0083, Mapoly0086s0006, Mapoly0086s0080, Mapoly0086s0081, Mapoly0089s0017, Mapoly0089s0027, Mapoly0089s0038, Mapoly0090s0088, Mapoly0091s0031, Mapoly0091s0032, Mapoly0091s0060, Mapoly0091s0082, Mapoly0093s0049, Mapoly0094s0006, Mapoly0095s0009, Mapoly0096s0068, Mapoly0097s0029, Mapoly0097s0057, Mapoly0099s0060, Mapoly0099s0061, Mapoly0100s0039,
Mapoly0102s0012, Mapoly0104s0039, Mapoly0105s0057, Mapoly0109s0024, Mapoly0109s0025, Mapoly0111s0020, Mapoly0113s0044, Mapoly0113s0050, Mapoly0114s0060, Mapoly0116s0029, Mapoly0117s0048, Mapoly0119s0050, Mapoly0122s0046, Mapoly0122s0047, Mapoly0123s0005, Mapoly0123s0022, Mapoly0128s0033, Mapoly0128s0034, Mapoly0128s0035, Mapoly0129s0018, Mapoly0129s0042, Mapoly0129s0052, Mapoly0130s0008, Mapoly0134s0046, Mapoly0137s0001,
Mapoly0138s0045, Mapoly0140s0040, Mapoly0142s0041, Mapoly0149s0037, Mapoly0151s0037, Mapoly0157s0018, Mapoly0160s0002, Mapoly0160s0009, Mapoly0164s0008, Mapoly0170s0032, Mapoly0171s0010, Mapoly0173s0008, Mapoly0173s0023, Mapoly0173s0030, Mapoly0180s0012, Mapoly0182s0005, Mapoly0185s0016, Mapoly0191s0012, Mapoly0191s0014, Mapoly0206s0002, Mapoly0237s0004, Mapoly0252s0006, Mapoly0636s0001, Mapoly1100s0002, Mapoly1100s0003,
Mapoly1925s0001, Mapoly2364s0001, MapolyY_B0024

Regulon: Mapoly0009s0061 targets
Family: ERF
